Organism: Setaria italica
Source: PlantRegMap
Method: promoter motif matches that lie in conserved elements or pass the FunTFBS conservation filter

Targets with a functional binding site (FunTFBS) (30):
Seita.9G485300, Seita.9G569500, Seita.2G283500, Seita.6G062200, Seita.3G344000, Seita.5G215700, Seita.5G327800, Seita.4G168900, Seita.5G327700, Seita.6G110400, Seita.9G268200, Seita.3G020500, Seita.5G269800, Seita.2G158200, Seita.9G444300, Seita.1G345900, Seita.9G095100, Seita.7G313700, Seita.2G032300, Seita.1G097000, Seita.5G082500, Seita.5G119600, Seita.5G274100, Seita.5G020900, Seita.2G159600,
Seita.7G057700, Seita.3G300300, Seita.6G136800, Seita.9G095000, Seita.1G068800

Targets with a motif in a conserved element (94):
Seita.1G088500, Seita.1G096100, Seita.1G112900, Seita.1G184500, Seita.1G190500, Seita.1G209100, Seita.1G334500, Seita.2G158000, Seita.2G159400, Seita.2G177800, Seita.2G202300, Seita.2G220800, Seita.2G255300, Seita.2G257600, Seita.2G315900, Seita.2G335900, Seita.3G016700, Seita.3G016800, Seita.3G164300, Seita.3G172600, Seita.3G185800, Seita.3G199300, Seita.3G244100, Seita.3G271600, Seita.3G293500,
Seita.3G294900, Seita.3G327900, Seita.3G344200, Seita.3G353000, Seita.3G353100, Seita.3G385900, Seita.3G391900, Seita.4G006300, Seita.4G029000, Seita.4G174200, Seita.5G009500, Seita.5G016600, Seita.5G031900, Seita.5G058700, Seita.5G059300, Seita.5G113600, Seita.5G124700, Seita.5G124900, Seita.5G135500, Seita.5G158100, Seita.5G269700, Seita.5G363600, Seita.5G369800, Seita.5G376800, Seita.5G451400,
Seita.5G453100, Seita.6G005000, Seita.6G095400, Seita.6G181300, Seita.6G190600, Seita.6G197100, Seita.6G221900, Seita.6G246500, Seita.7G025600, Seita.7G059800, Seita.7G059900, Seita.7G069000, Seita.7G100100, Seita.7G104200, Seita.7G130500, Seita.7G149200, Seita.7G194500, Seita.7G205500, Seita.7G219500, Seita.7G235600, Seita.7G236100, Seita.7G248500, Seita.7G296200, Seita.8G009300, Seita.8G059100,
Seita.9G079100, Seita.9G080100, Seita.9G081500, Seita.9G088700, Seita.9G101000, Seita.9G117700, Seita.9G119900, Seita.9G162100, Seita.9G329200, Seita.9G381300, Seita.9G490700, Seita.9G535900, Seita.J008500, Seita.J009500, Seita.J013400, Seita.J016500, Seita.J018300, Seita.J020300, Seita.J021700

Regulon: Seita.1G286400 targets
